Glycolysis/gluconeogenesis in Clostridioides difficile ERR2221219
Subsystem of AGORA2 Clostridioides difficile ERR2221219, a genome-scale metabolic model of Clostridioides difficile ERR2221219, version 2.01. It holds 32 reactions and 29 genes.

- Water + Salicin 6-phosphate → 2-(Hydroxymethyl)phenol + D-Glucose 6-phosphate in the cytosol. 6-phospho-beta-glucosidase (EC 3.2.1.86), encoded by ERR2221219.contigs.RAST.CDS.1320 or ERR2221219.contigs.RAST.CDS.145. MetaNetX MNXR68225.
- D-Glucose 6-phosphate ⇌ beta-D-glucose 6-phosphate in the cytosol. alpha-D-Glucose 6-phosphate ketol-isomerase (EC 5.3.1.9), encoded by ERR2221219.contigs.RAST.CDS.1381. MetaNetX MNXR69084.
- beta-D-glucose 6-phosphate ⇌ D-Fructose 6-phosphate in the cytosol. beta-D-Glucose 6-phosphate ketol-isomerase (EC 5.3.1.9), encoded by ERR2221219.contigs.RAST.CDS.1381. MetaNetX MNXR82946.
- ATP + D-Fructose 6-phosphate → ADP + D-Fructose 1,6-bisphosphate + proton in the cytosol. Phosphofructokinase (EC 2.7.1.11), encoded by ERR2221219.contigs.RAST.CDS.1418. MetaNetX MNXR102507.
- D-Fructose 1,6-bisphosphate ⇌ Dihydroxyacetone phosphate + Glyceraldehyde 3-phosphate in the cytosol. Fructose-Bisphosphate Aldolase (EC 4.1.2.13), encoded by ERR2221219.contigs.RAST.CDS.1124. Rhea 14732; KEGG R01068; MetaNetX MNXR99459.
- Dihydroxyacetone phosphate ⇌ Glyceraldehyde 3-phosphate in the cytosol. Triose-Phosphate Isomerase (EC 5.3.1.1), encoded by ERR2221219.contigs.RAST.CDS.1334. KEGG R01015; MetaNetX MNXR104918.
- Glyceraldehyde 3-phosphate + Nicotinamide adenine dinucleotide + hydrogenphosphate ⇌ 3-Phospho-D-glyceroyl phosphate + proton + Nicotinamide adenine dinucleotide - reduced in the cytosol. Glyceraldehyde-3-Phosphate Dehydrogenase (EC 1.2.1.12, 1.2.1.59), encoded by ERR2221219.contigs.RAST.CDS.2689 or ERR2221219.contigs.RAST.CDS.1336. Rhea 10303; KEGG R01061; MetaNetX MNXR100040.
- 3-Phospho-D-glycerate + ATP ⇌ 3-Phospho-D-glyceroyl phosphate + ADP in the cytosol. Phosphoglycerate Kinase (EC 2.7.2.3), encoded by ERR2221219.contigs.RAST.CDS.1335. Rhea 14804; KEGG R01512; MetaNetX MNXR102538.
- D-Fructose 1,6-bisphosphate + Water → D-Fructose 6-phosphate + hydrogenphosphate in the cytosol. Fructose-Bisphosphatase (EC 3.1.3.11), encoded by ERR2221219.contigs.RAST.CDS.226 or ERR2221219.contigs.RAST.CDS.2792. MetaNetX MNXR99465.
- D-Glucose 6-phosphate ⇌ D-Fructose 6-phosphate in the cytosol. Glucose-6-Phosphate Isomerase (EC 5.3.1.9), encoded by ERR2221219.contigs.RAST.CDS.1381. MetaNetX MNXR102535.
- D-Glucose 1-phosphate ⇌ D-Glucose 6-phosphate in the cytosol. Phosphoglucomutase (EC 5.4.2.2, 5.4.2.5, 5.4.2.8), no gene assigned. KEGG R08639; MetaNetX MNXR102548.
- Water + Salicin 6-phosphate → 2-(Hydroxymethyl)phenol + beta-D-glucose 6-phosphate in the cytosol. Salicin 6 phosphate glucohydrolase (EC 3.2.1.86), encoded by ERR2221219.contigs.RAST.CDS.1320 or ERR2221219.contigs.RAST.CDS.145. MetaNetX MNXR54928.
- Arbutin 6-phosphate + Water → D-Glucose 6-phosphate + Hydroquinone in the cytosol. Arbutin 6-phosphate glucohydrolase (EC 3.2.1.86), encoded by ERR2221219.contigs.RAST.CDS.1320 or ERR2221219.contigs.RAST.CDS.145. MetaNetX MNXR80352.
- Arbutin 6-phosphate + Water → beta-D-glucose 6-phosphate + Hydroquinone in the cytosol. Arbutin 6-phosphate glucohydrolase (EC 3.2.1.86), encoded by ERR2221219.contigs.RAST.CDS.145 or ERR2221219.contigs.RAST.CDS.1320. MetaNetX MNXR79708.
- Ethanol + Nicotinamide adenine dinucleotide ⇌ Acetaldehyde + proton + Nicotinamide adenine dinucleotide - reduced in the cytosol. alcohol dehydrogenase (ethanol) (EC 1.1.1.1, 1.1.1.71), encoded by ERR2221219.contigs.RAST.CDS.1111 or ERR2221219.contigs.RAST.CDS.817 or ERR2221219.contigs.RAST.CDS.2540 or ERR2221219.contigs.RAST.CDS.2044. Rhea 25293; KEGG R00754; MetaNetX MNXR95725.
- Acetaldehyde + Water + Nicotinamide adenine dinucleotide → Acetate + 2 proton + Nicotinamide adenine dinucleotide - reduced in the cytosol. Aldehyde Dehydrogenase (Acetaldehyde, NAD) (EC 1.2.1.3, 1.2.1.5), encoded by ERR2221219.contigs.RAST.CDS.460. Rhea 25297; KEGG R00710; MetaNetX MNXR95749.
- Acetate + ATP + Coenzyme A → Acetyl-CoA + AMP + Diphosphate in the cytosol. Acetyl Coenzyme A Synthetase (EC 6.2.1.1), no gene assigned. Rhea 23179; KEGG R00235; MetaNetX MNXR95413.
- S-Acetyldihydrolipoamide + Coenzyme A ⇌ Acetyl-CoA + dihydrolipoamide in the cytosol. pyruvate dehydrogenase (dihydrolipoamide) reversible (EC 2.3.1.12), no gene assigned. MetaNetX MNXR55828.
- dihydrolipoamide + Nicotinamide adenine dinucleotide → proton + lipoamide + Nicotinamide adenine dinucleotide - reduced in the cytosol. pyruvate dehydrogenase (dihydrolipoamide dehydrogenase) (EC 1.8.1.4), encoded by ERR2221219.contigs.RAST.CDS.1180. MetaNetX MNXR55548.
- proton + lipoamide + Pyruvate → S-Acetyldihydrolipoamide + Carbon dioxide in the cytosol. pyruvate dehydrogenase (lipoamide) (EC 1.2.4.1), no gene assigned.
- 6-Phospho-beta-D-glucosyl-(1,4)-D-glucose + Water → D-Glucose 6-phosphate + D-glucose in the cytosol. 6-phospho-beta-glucosidase (EC 3.2.1.86), encoded by ERR2221219.contigs.RAST.CDS.145 or ERR2221219.contigs.RAST.CDS.1320. MetaNetX MNXR93692.
- beta D-glucose ⇌ D-glucose in the cytosol. aldose 1-epimerase (glucose), reversible (EC 5.1.3.3), encoded by ERR2221219.contigs.RAST.CDS.884. MetaNetX MNXR93728.
- ATP + D-glucose → ADP + D-Glucose 6-phosphate + proton in the cytosol. Hexokinase (D-Glucose:ATP) (EC 2.7.1.1, 2.7.1.2), no gene assigned. Rhea 17828; KEGG R00299; MetaNetX MNXR100612.
- D-Glycerate 2-phosphate ⇌ Water + Phosphoenolpyruvate in the cytosol. Enolase (EC 4.2.1.11), encoded by ERR2221219.contigs.RAST.CDS.1332. Rhea 10167; KEGG R00658; MetaNetX MNXR97932.
- ADP + proton + Phosphoenolpyruvate → ATP + Pyruvate in the cytosol. Pyruvate Kinase (EC 2.7.1.40), encoded by ERR2221219.contigs.RAST.CDS.1328 or ERR2221219.contigs.RAST.CDS.1417. Rhea 18160; KEGG R00200; MetaNetX MNXR103371.
- L-lactate + Nicotinamide adenine dinucleotide ⇌ proton + Nicotinamide adenine dinucleotide - reduced + Pyruvate in the cytosol. L-Lactate Dehydrogenase (EC 1.1.1.27), encoded by ERR2221219.contigs.RAST.CDS.873. Rhea 23447; KEGG R00703; MetaNetX MNXR101040.
- ATP + hydrogenphosphate + Pyruvate → AMP + proton + Phosphoenolpyruvate + Diphosphate in the cytosol. Pyruvate,phosphate dikinase. (EC 2.7.9.1), encoded by ERR2221219.contigs.RAST.CDS.3430. MetaNetX MNXR4389.
- ATP + D-Fructose 1-phosphate → ADP + D-Fructose 1,6-bisphosphate + proton in the cytosol. fructose-1-phosphate kinase (EC 2.7.1.56), encoded by ERR2221219.contigs.RAST.CDS.2254 and ERR2221219.contigs.RAST.CDS.2723. MetaNetX MNXR2301.
- ATP + D-Glucose 1-phosphate + proton → ADP alpha-D-glucoside(2-) + Diphosphate in the cytosol. glucose-1-phosphate adenylyltransferase (EC 2.7.7.27), encoded by unknown gene and (ERR2221219.contigs.RAST.CDS.499 or ERR2221219.contigs.RAST.CDS.498). MetaNetX MNXR33815.
- ATP + D-Tagatose 6-phosphate → ADP + proton + D-Tagatose 1,6-biphosphate in the cytosol. Phosphofructokinase (EC 2.7.1.11), encoded by (ERR2221219.contigs.RAST.CDS.2723 and ERR2221219.contigs.RAST.CDS.2254) or ERR2221219.contigs.RAST.CDS.1418. MetaNetX MNXR4173.
- D-Glycerate 2-phosphate ⇌ 3-Phospho-D-glycerate in the cytosol. Phosphoglycerate Mutase (EC 5.4.2.1, 5.4.2.11, 5.4.2.12), encoded by ERR2221219.contigs.RAST.CDS.791 or ERR2221219.contigs.RAST.CDS.1333. Rhea 15904; KEGG R01518; MetaNetX MNXR102547.
- D-Glyceraldehyde + Water + Nicotinamide adenine dinucleotide ⇌ D-glycerate + 2 proton + Nicotinamide adenine dinucleotide - reduced in the cytosol. D-Glyceraldehyde:NAD+ Oxidoreductase Ec:1.2.1.3, encoded by ERR2221219.contigs.RAST.CDS.460. MetaNetX MNXR2740.